Inositol phosphate metabolism - Halanaerobium hydrogeniformans
KEGG pathway has00562
Organism: Halanaerobium hydrogeniformans (Prokaryotes > Bacteria > Clostridia > Halanaerobium)
The steps and any description are KEGG's general ones. This genome's genes are matched to them by orthology.
Class: Metabolism > Carbohydrate metabolism

Reactions
1D-myo-Inositol 3-phosphate => myo-Inositol. 1D-myo-Inositol 3-phosphate + H2O <=> myo-Inositol + Orthophosphate (R01187, EC 3.1.3.25). Catalysed by myo-inositol-1(or 4)-monophosphatase: Halsa_0928.
Inositol 1-phosphate => myo-Inositol. Inositol 1-phosphate + H2O <=> myo-Inositol + Orthophosphate (R01185, EC 3.1.3.25). Catalysed by myo-inositol-1(or 4)-monophosphatase: Halsa_0928.
myo-Inositol <=> 2,4,6/3,5-Pentahydroxycyclohexanone. myo-Inositol + NAD+ <=> 2,4,6/3,5-Pentahydroxycyclohexanone + NADH + H+ (R01183, EC 1.1.1.18). Catalysed by myo-inositol 2-dehydrogenase / D-chiro-inositol 1-dehydrogenase: Halsa_0171.
Glycerone phosphate => D-Glyceraldehyde 3-phosphate. D-Glyceraldehyde 3-phosphate <=> Glycerone phosphate (R01015, EC 5.3.1.1). Catalysed by triosephosphate isomerase (TIM): Halsa_0844.
myo-Inositol 4-phosphate => myo-Inositol. myo-Inositol 4-phosphate + H2O <=> myo-Inositol + Orthophosphate (R01186, EC 3.1.3.25). Catalysed by myo-inositol-1(or 4)-monophosphatase: Halsa_0928.
1D-chiro-Inositol <=> 1-Keto-D-chiro-inositol. 1D-chiro-Inositol + NAD+ <=> 1-Keto-D-chiro-inositol + NADH + H+ (R09951, EC 1.1.1.369). Catalysed by myo-inositol 2-dehydrogenase / D-chiro-inositol 1-dehydrogenase: Halsa_0171.
